XMP biosynthesis via de novo pathway in Habropoda laboriosa

Class: Purine metabolism. Proteins placed by automatic annotation (unreviewed entries).

Sub-pathway: XMP from IMP
Step 1 of 1: IMP dehydrogenase (EC 1.1.1.205). Genes: WH47_00325 (A0A0L7R1T3)
  IMP + NAD(+) + H2O = XMP + NADH + H(+) [RHEA:11708]
